MapMan bin: Carbohydrate metabolism > nucleotide sugar biosynthesis > UDP-N-acetylglucosamine biosynthesis > de novo biosynthesis > UDP-N-acetylglucosamine pyrophosphorylase
Species: Chlamydomonas reinhardtii
Database: MapMan bin assignment (PLAZA 5.0)
Identifier: 3.13.9.1.4
Parent bin: Carbohydrate metabolism > nucleotide sugar biosynthesis > UDP-N-acetylglucosamine biosynthesis > de novo biosynthesis

Genes assigned to this bin (1):
- CHLRE_07g345300v5 (uncharacterized protein)
